A KEGG organism pathway
Organism: Chaetura pelagica (chimney swift) (Eukaryotes > Animals > Birds > other Neoaves)
Genes are placed on KEGG's reference pathway by orthology. The organism may not use every step.

## Interactions and regulation (reference wiring, genes placed by orthology)
* Key: -> activation, -| inhibition, => induced expression, =| repressed expression, --- binding, -+- dissociation, ..> indirect effect, -/- lost interaction, ... state change.
* CYBB -> CAMK2G group (CAMK2G, CAMK2B, CAMK2A, CAMK2D)
* CAMK2G group -> the complex of SLC25A6 group (SLC25A6, SLC25A5, SLC25A4, SLC25A31) + VDAC1/VDAC2/VDAC3 + PPID (indirect effect)
* TNFSF10 -> 104397222 [TNFRSF10A_B]
* 104397222 [TNFRSF10A_B] -> RIPK1
* 104387720 [TNFRSF1A] -> TRADD
* TRADD --- TRAF2/TRAF5; RIPK1
* TRAF2/TRAF5 --- the complex of BIRC2/XIAP + SHARPIN
* the complex of BIRC2/XIAP + SHARPIN -| RIPK1 (ubiquitination)
* SHARPIN --- BIRC2/XIAP; SPATA2/104396401 [SPATA2]
* SPATA2/104396401 [SPATA2] -> CYLD/104392715 [CYLD]
* CYLD/104392715 [CYLD] -> RIPK1
* FADD --- 104397385 [CASP8]/104397386 [CASP8]
* 104397385 [CASP8]/104397386 [CASP8] -| CYLD/104392715 [CYLD]; RIPK1
* CFLAR -| 104397385 [CASP8]/104397386 [CASP8]
* the complex of VDAC1/VDAC2/VDAC3 + PPID --- SLC25A6 group
* FASLG -> FAS
* IFNG group (IFNG, 104391698 [IFNA], 104398336 [IFNA], 104384804 [IFNB], 104397193 [IFNB]) -> IFNAR1 group (IFNAR1, IFNAR2, IFNGR1, IFNGR2)
* IFNAR1 group -> JAK1/JAK2
* JAK1/JAK2 -> STAT1 group (STAT1, STAT3, STAT4, STAT6, 104385702 [STAT5B])
* STAT1 group => EIF2AK2; RIPK1
* RIPK1 -| SLC25A6 group (indirect effect)
* EIF2AK2 -> RIPK1
* USP21 -> RIPK1
* SQSTM1 -> RIPK1
* HSP90AA1/HSP90AB1 -> RIPK1
* Calcium cation -> PLA2G4F group (PLA2G4F, PLA2G4A, 104390438 [PLA2G4], 104390440 [PLA2G4], 104390477 [PLA2G4], 104390480 [PLA2G4], 104390481 [PLA2G4], 104390482 [PLA2G4], 104390483 [PLA2G4], 104390485 [PLA2G4]); CAPN11/CAPN2/104394840 [CAPN1]
* MAPK10/MAPK8/MAPK9 -| FTH1 (indirect effect)
* PARP1 -> Calcium cation
* CAPN11/CAPN2/104394840 [CAPN1] -> BID
* HSP90AA1/HSP90AB1 -> MLKL
* MLKL -> PGAM5
* PGAM5 -> DNM1L (dephosphorylation)
* 104389966 [H2A] group (104389966 [H2A], 104384763 [H2A], 104386286 [H2A], 104386744 [H2A], 104392983 [H2A], 104392986 [H2A], 104392990 [H2A], 104393002 [H2A], 104384796 [H2A], 104393668 [H2A]) --- the complex of AIFM1 + PPIA
* CHMP6 group (CHMP6, VPS4B, VPS4A, CHMP1B, CHMP1A, CHMP5, CHMP7, 104391012 [VPS24], 104384771 [CHMP1]) --- MLKL
* MLKL -> TRPM7
* 104391009 [CASP1] -> 104391224 [IL1B]

## Genes
* 104387720: tumor necrosis factor receptor superfamily member 1A-like [K03158]
* TRADD (104394797): tumor necrosis factor receptor type 1-associated DEATH domain protein [K03171]
* TRAF2 (104397857): TNF receptor-associated factor 2 [K03173; EC 2.3.2.27]
* TRAF5 (104391622): TNF receptor-associated factor 5 [K09849]
* RIPK1 (104391589): receptor-interacting serine/threonine-protein kinase 1 [K02861; EC 2.7.11.1]
* BIRC2 (104390268): baculoviral IAP repeat-containing protein 2 [K16060]
* XIAP (104388277): E3 ubiquitin-protein ligase XIAP [K04725; EC 2.3.2.27]
* SHARPIN (104393640): sharpin [K10630; EC 2.3.2.31]
* SPATA2 (104389642): spermatogenesis-associated protein 2 [K17595]
* 104396401: uncharacterized protein LOC104396401 [K17595]
* 104392715: ubiquitin carboxyl-terminal hydrolase CYLD-like [K08601; EC 3.4.19.12]
* CYLD (104388566): ubiquitin carboxyl-terminal hydrolase CYLD isoform X1 [K08601; EC 3.4.19.12]
* FADD (104397483): FAS-associated death domain protein [K02373]
* 104397385: caspase-8-like [K04398; EC 3.4.22.61]
* 104397386: caspase-8-like [K04398; EC 3.4.22.61]
* CFLAR (104397388): CASP8 and FADD-like apoptosis regulator [K04724]
* CYBB (104388499): cytochrome b-245 heavy chain [K21421; EC 1.-.-.-]
* CAMK2G (104391460): calcium/calmodulin-dependent protein kinase type II subunit gamma isoform X1 [K04515; EC 2.7.11.17]
* CAMK2B (104392185): calcium/calmodulin-dependent protein kinase type II subunit beta [K04515; EC 2.7.11.17]
* CAMK2A (104392612): calcium/calmodulin-dependent protein kinase type II subunit alpha isoform X1 [K04515; EC 2.7.11.17]
* CAMK2D (104393372): calcium/calmodulin-dependent protein kinase type II subunit delta [K04515; EC 2.7.11.17]
* SLC25A6 (104391843): ADP/ATP translocase 3 [K05863]
* SLC25A5 (104388358): ADP/ATP translocase 2 [K05863]
* SLC25A4 (104393008): ADP/ATP translocase 1 [K05863]
* SLC25A31 (104398821): LOW QUALITY PROTEIN: ADP/ATP translocase 4 [K05863]
* PPID (104387273): peptidyl-prolyl cis-trans isomerase D [K05864; EC 5.2.1.8]
* VDAC1 (104386851): voltage-dependent anion-selective channel protein 1 [K05862]
* VDAC2 (104391451): voltage-dependent anion-selective channel protein 2 isoform X1 [K15040]
* VDAC3 (104384853): voltage-dependent anion-selective channel protein 3 isoform X1 [K15041]
* GLUD1 (104391806): glutamate dehydrogenase 1, mitochondrial [K00261; EC 1.4.1.3]
* 104385848: glutamine synthetase-like [K01915; EC 6.3.1.2]
* GLUL (104386094): glutamine synthetase [K01915; EC 6.3.1.2]
* PYGL (104394455): glycogen phosphorylase, liver form [K00688; EC 2.4.1.1]
* PYGB (104388675): glycogen phosphorylase, brain form [K00688; EC 2.4.1.1]
* MAPK10 (104385199): mitogen-activated protein kinase 10 isoform X1 [K04440; EC 2.7.11.24]
* MAPK8 (104391113): mitogen-activated protein kinase 8 isoform X1 [K04440; EC 2.7.11.24]
* MAPK9 (104386555): mitogen-activated protein kinase 9 isoform X1 [K04440; EC 2.7.11.24]
* FTH1 (104397498): ferritin heavy chain [K00522; EC 1.16.3.1]
* 104390438: cytosolic phospholipase A2 epsilon-like [K16342; EC 3.1.1.4]
* 104390440: cytosolic phospholipase A2 epsilon-like [K16342; EC 3.1.1.4]
* 104390477: LOW QUALITY PROTEIN: cytosolic phospholipase A2 beta-like [K16342; EC 3.1.1.4]
* 104390480: cytosolic phospholipase A2 epsilon-like [K16342; EC 3.1.1.4]
* 104390481: cytosolic phospholipase A2 epsilon-like [K16342; EC 3.1.1.4]
* 104390482: cytosolic phospholipase A2 epsilon-like [K16342; EC 3.1.1.4]
* 104390483: cytosolic phospholipase A2 epsilon-like [K16342; EC 3.1.1.4]
* 104390485: cytosolic phospholipase A2 epsilon-like [K16342; EC 3.1.1.4]
* PLA2G4F (104390486): cytosolic phospholipase A2 zeta [K16342; EC 3.1.1.4]
* PLA2G4A (104388912): cytosolic phospholipase A2 [K16342; EC 3.1.1.4]
* 104394840: calpain-1 catalytic subunit-like [K01367; EC 3.4.22.52]
* CAPN11 (104396266): calpain-11 [K01367; EC 3.4.22.52]
* CAPN2 (104386198): calpain-2 catalytic subunit [K03853; EC 3.4.22.53]
* MLKL (104389343): mixed lineage kinase domain-like protein [K08849; EC 2.7.11.1]
* PGAM5 (104388777): serine/threonine-protein phosphatase PGAM5, mitochondrial [K15637; EC 3.1.3.16]
* DNM1L (104386587): dynamin-1-like protein [K17065; EC 3.6.5.5]
* 104391009: LOW QUALITY PROTEIN: caspase-13-like [K01370; EC 3.4.22.36]
* 104391224: interleukin-1 beta-like isoform X1 [K04519]
* 104391012: charged multivesicular body protein 3 [K12193]
* CHMP6 (104398533): charged multivesicular body protein 6 [K12195]
* VPS4B (104391577): vacuolar protein sorting-associated protein 4B [K12196]
* VPS4A (104398365): vacuolar protein sorting-associated protein 4A [K12196]
* 104384771: charged multivesicular body protein 1a [K12197]
* CHMP1B (104387794): charged multivesicular body protein 1b [K12197]
* CHMP1A (104398351): charged multivesicular body protein 1a [K12197]
* CHMP5 (104387716): charged multivesicular body protein 5 [K12198]
* CHMP7 (104397214): charged multivesicular body protein 7 [K15053]
* TRPM7 (104386026): transient receptor potential cation channel subfamily M member 7 [K04982; EC 2.7.11.1]
* HMGB1 (104395895): high mobility group protein B1 [K10802]
* TNFSF10 (104394568): tumor necrosis factor ligand superfamily member 10 [K04721]
* 104397222: tumor necrosis factor receptor superfamily member 10B-like [K04722]
* FASLG (104390683): tumor necrosis factor ligand superfamily member 6 [K04389]
* FAS (104390892): LOW QUALITY PROTEIN: tumor necrosis factor receptor superfamily member 6 [K04390]
* 104391698: interferon omega-1-like [K05414]
* 104398336: interferon epsilon-like [K05414]
* 104384804: interferon-like [K05415]
* 104397193: interferon type B-like [K05415]
* IFNG (104388818): interferon gamma [K04687]
* IFNAR1 (104395019): interferon alpha/beta receptor 1 [K05130]
* IFNAR2 (104395005): interferon alpha/beta receptor 2 [K05131]
* IFNGR1 (104392364): interferon gamma receptor 1 [K05132]
* IFNGR2 (104395004): interferon gamma receptor 2 [K05133]
* JAK1 (104397948): tyrosine-protein kinase JAK1 [K11217; EC 2.7.10.2]
* JAK2 (104391373): tyrosine-protein kinase JAK2 [K04447; EC 2.7.10.2]
* STAT1 (104386613): signal transducer and activator of transcription 1-alpha/beta [K11220]
* STAT3 (104385656): signal transducer and activator of transcription 3 isoform X1 [K04692]
* STAT4 (104386614): signal transducer and activator of transcription 4 [K11222]
* 104385702: signal transducer and activator of transcription 5B-like [K11224]
* STAT6 (104397625): LOW QUALITY PROTEIN: signal transducer and activator of transcription 6 [K11225]
* EIF2AK2 (104394947): interferon-induced, double-stranded RNA-activated protein kinase [K16195; EC 2.7.11.1]
* TLR4 (104397933): toll-like receptor 4 [K10160]
* TLR3 (104393016): toll-like receptor 3 [K05401]
* USP21 (104391519): ubiquitin carboxyl-terminal hydrolase 21 [K21634; EC 3.4.19.12]
* SQSTM1 (104386491): sequestosome-1 [K14381]
* HSP90AA1 (104389057): heat shock protein HSP 90-alpha [K04079]
* HSP90AB1 (104396256): LOW QUALITY PROTEIN: heat shock protein HSP 90-beta [K04079]
* TNFAIP3 (104392356): tumor necrosis factor alpha-induced protein 3 [K11859; EC 3.4.19.12]
* PARP1 (104386210): poly [ADP-ribose] polymerase 1 [K24070; EC 2.4.2.30]
* BID (104393490): BH3-interacting domain death agonist [K04726]
* AIFM1 (104393942): apoptosis-inducing factor 1, mitochondrial [K04727; EC 1.-.-.-]
* 104389966: histone H2A [K11251]
* 104384763: histone H2A.J [K11251]
* 104386286: core histone macro-H2A.2 isoform X1 [K11251]
* 104386744: core histone macro-H2A.1 isoform X1 [K11251]
* 104392983: histone H2A-IV-like [K11251]
* 104392986: histone H2A-IV [K11251]
* 104392990: histone H2A.J [K11251]
* 104393002: histone H2A-IV-like [K11251]
* 104384796: histone H2A.V [K11251]
* 104393668: histone H2A.Z [K11251]
* PPIA (104391668): peptidyl-prolyl cis-trans isomerase A [K03767; EC 5.2.1.8]
* BCL2 (104391630): apoptosis regulator Bcl-2 [K02161]

The pathway described above: Necroptosis - Chaetura pelagica (chimney swift)
KEGG pathway cpea04217
Class: Cellular Processes > Cell growth and death
